Pseudomonas corrugata EB-117

Carbohydrate-active enzymes of this genome, by CAZy family (locus or protein name [GenBank protein]).
Taxonomy ID: 47879
Lineage: cellular organisms; Bacteria; Pseudomonadati; Pseudomonadota; Gammaproteobacteria; Pseudomonadales; Pseudomonadaceae; Pseudomonas; Pseudomonas fluorescens group
Glycoside Hydrolases (GH) in 33 proteins; GlycosylTransferases (GT) in 41 proteins; Polysaccharide Lyases (PL) in 4 proteins; Carbohydrate Esterases (CE) in 4 proteins; Auxiliary Activitys (AA) in 1 proteins; Carbohydrate-Binding Modules (CBM) in 9 proteins

GH3 (3): QZH44_24555 (fragment) [XVN09065.1]; QZH44_11125 (NagZ) [XVN12878.1]; QZH44_08135 (BglX) [XVN11564.1]
GH8 (1): QZH44_13235 (BcsZ) [XVN12890.1]
GH13 (4): QZH44_14735 [XVN12802.1]; QZH44_06175 (TreC) [XVN11189.1]; QZH44_12195 [XVN12326.1]; QZH44_12200 (TreS) [XVN12327.1]
GH15 (2): QZH44_21270 [XVN08457.1]; QZH44_14030 [XVN12669.1]
GH19 (2): QZH44_14595 [XVN12777.1]; QZH44_07000 [XVN11349.1]
GH23 (4): QZH44_11060 [XVN12108.1]; QZH44_11710 [XVN12231.1]; QZH44_24730 (MltF) [XVN09100.1]; QZH44_10315 [XVN11966.1]
GH23+CBM50+CBM50 (1): QZH44_18575 [XVN07960.1]
GH24 (1): QZH44_21665 [XVN08528.1]
GH32 (1): QZH44_17350 [XVN07725.1]
GH37 (1): QZH44_13765 (TreA) [XVN12616.1]
GH73 (1): QZH44_09610 (FlgJ) [XVN11834.1]
GH77 (1): QZH44_14740 (MalQ) [XVN12803.1]
GH102 (1): QZH44_28380 [XVN09782.1]
GH103 (2): QZH44_26605 [XVN09447.1]; QZH44_26640 (MltB) [XVN09453.1]
GH186 (3): QZH44_02800 [XVN10560.1]; QZH44_06335 [XVN11221.1]; QZH44_24550 [XVN09064.1]
GHnc (1): QZH44_16760 [XVN07617.1]
GT1 (1): QZH44_18390 [XVN07923.1]
GT2 (12): QZH44_02805 (MdoH) [XVN10561.1]; QZH44_03150 [XVN10628.1]; QZH44_13225 (BcsA) [XVN12515.1]; QZH44_20720 [XVN08364.1]; QZH44_01715 (PgaC) [XVN10353.1]; QZH44_15360 (ArnC) [XVN07350.1]; QZH44_20725 [XVN08365.1]; QZH44_09665 [XVN11845.1]; QZH44_24940 (Alg8) [XVN12968.1]; QZH44_10200 [XVN11944.1]; QZH44_15375 [XVN07353.1]; QZH44_25270 [XVN09200.1]
GT2+GT2 (1): QZH44_09625 [XVN11837.1]
GT4 (6): QZH44_03365 [XVN10669.1]; QZH44_03310 [XVN10658.1]; QZH44_20710 [XVN08362.1]; QZH44_03340 [XVN10664.1]; QZH44_24260 [XVN09010.1]; QZH44_05365 [XVN11039.1]
GT5 (1): QZH44_14750 (GlgA) [XVN12805.1]
GT9 (2): QZH44_03300 (WaaF) [XVN10656.1]; QZH44_03305 (WaaC) [XVN10657.1]
GT19 (1): QZH44_06675 (LpxB) [XVN11287.1]
GT28 (1): QZH44_25095 (MurG) [XVN09171.1]
GT30 (1): QZH44_03425 (WaaA) [XVN10681.1]
GT35 (1): QZH44_02685 [XVN10538.1]
GT44 (1): QZH44_03990 [XVN10785.1]
GT51 (3): QZH44_02950 [XVN10589.1]; QZH44_25795 (MrcB) [XVN09297.1]; QZH44_28690 (MtgA) [XVN09841.1]
GT83 (1): QZH44_15345 (ArnT) [XVN07347.1]
GT104 (1): QZH44_10410 (EarP) [XVN11985.1]
GT119 (2): QZH44_25100 (FtsW) [XVN12970.1]; QZH44_26645 (RodA) [XVN12984.1]
GT121 (2): QZH44_03375 [XVN10671.1]; QZH44_20715 [XVN08363.1]
GTnc (4): QZH44_17460 [XVN07747.1]; QZH44_10175 (PseG) [XVN12872.1]; QZH44_03355 [XVN10667.1]; QZH44_03360 [XVN10668.1]
PL5 (1): QZH44_24970 [XVN09146.1]
PL7 (3): QZH44_28310 [XVN09768.1]; QZH44_28315 [XVN09769.1]; QZH44_19805 [XVN08195.1]
CE4 (1): QZH44_22745 (PuuE) [XVN08730.1]
CE4+GH153 (1): QZH44_01710 (PgaB) [XVN10352.1]
CE9 (1): QZH44_24695 (NagA) [XVN09093.1]
CE11 (1): QZH44_25065 (LpxC) [XVN09165.1]
AA10+CBM73 (1): QZH44_03010 (GbpA) [XVN10601.1]
CBM48+GH13 (3): QZH44_14745 (TreZ) [XVN12804.1]; QZH44_14725 (GlgX) [XVN12800.1]; QZH44_12205 (GlgB) [XVN12328.1]
CBM50 (4): QZH44_02280 (LysM) [XVN10461.1]; QZH44_06760 [XVN11302.1]; QZH44_01360 [XVN10288.1]; QZH44_03570 [XVN10709.1]